# Peptidoglycan biosynthesis - Dyadobacter chenwenxiniae
KEGG pathway dcn00550
Organism: Dyadobacter chenwenxiniae (Prokaryotes > Bacteria > Bacteroidota > Dyadobacter)
The steps and any description are KEGG's general ones. This genome's genes are matched to them by orthology.
Class: Metabolism > Glycan biosynthesis and metabolism

[Reactions]
* UDP-N-acetyl-alpha-D-glucosamine => UDP-N-acetyl-3-(1-carboxyvinyl)-D-glucosamine. Phosphoenolpyruvate + UDP-N-acetyl-alpha-D-glucosamine <=> UDP-N-acetyl-3-(1-carboxyvinyl)-D-glucosamine + Orthophosphate (R00660, EC 2.5.1.7). Catalysed by UDP-N-acetylglucosamine 1-carboxyvinyltransferase: murA (MUK70_20870).
* UDP-N-acetyl-3-(1-carboxyvinyl)-D-glucosamine => UDP-N-acetylmuramate. UDP-N-acetylmuramate + NAD+ <=> UDP-N-acetyl-3-(1-carboxyvinyl)-D-glucosamine + NADH + H+ (R03191, EC 1.3.1.98). Catalysed by UDP-N-acetylmuramate dehydrogenase: murB (MUK70_22775).
* UDP-N-acetylmuramate => UDP-N-acetylmuramoyl-L-alanine. ATP + UDP-N-acetylmuramate + L-Alanine <=> ADP + Orthophosphate + UDP-N-acetylmuramoyl-L-alanine (R03193, EC 6.3.2.8). Catalysed by UDP-N-acetylmuramate--alanine ligase: murC (MUK70_24995).
* UDP-N-acetylmuramoyl-L-alanine => UDP-N-acetylmuramoyl-L-alanyl-D-glutamate. ATP + UDP-N-acetylmuramoyl-L-alanine + D-Glutamate <=> ADP + Orthophosphate + UDP-N-acetylmuramoyl-L-alanyl-D-glutamate (R02783, EC 6.3.2.9). Catalysed by UDP-N-acetylmuramoylalanine--D-glutamate ligase: murD (MUK70_24980).
* UDP-N-acetylmuramoyl-L-alanyl-gamma-D-glutamyl-L-lysine + D-Alanyl-D-alanine => UDPMurNAc(oyl-L-Ala-D-gamma-Glu-L-Lys-D-Ala-D-Ala). ATP + UDP-N-acetylmuramoyl-L-alanyl-gamma-D-glutamyl-L-lysine + D-Alanyl-D-alanine <=> ADP + Orthophosphate + UDPMurNAc(oyl-L-Ala-D-gamma-Glu-L-Lys-D-Ala-D-Ala) (R04573, EC 6.3.2.10). Catalysed by Alr-MurF fusion protein: MUK70_16815; UDP-N-acetylmuramoyl-tripeptide--D-alanyl-D-alanine ligase: MUK70_19505.
* UDPMurNAc(oyl-L-Ala-D-gamma-Glu-L-Lys-D-Ala-D-Ala) + di-trans,poly-cis-Undecaprenyl phosphate => MurAc(oyl-L-Ala-D-gamma-Glu-L-Lys-D-Ala-D-Ala)-diphospho-undecaprenol. UDPMurNAc(oyl-L-Ala-D-gamma-Glu-L-Lys-D-Ala-D-Ala) + di-trans,poly-cis-Undecaprenyl phosphate <=> UMP + MurAc(oyl-L-Ala-D-gamma-Glu-L-Lys-D-Ala-D-Ala)-diphospho-undecaprenol (R05629, EC 2.7.8.13). Catalysed by phospho-N-acetylmuramoyl-pentapeptide-transferase: mraY (MUK70_24375).
* MurAc(oyl-L-Ala-D-gamma-Glu-L-Lys-D-Ala-D-Ala)-diphospho-undecaprenol => Undecaprenyl-diphospho-N-acetylmuramoyl-(N-acetylglucosamine)-L-alanyl-gamma-D-glutamyl-L-lysyl-D-alanyl-D-alanine. MurAc(oyl-L-Ala-D-gamma-Glu-L-Lys-D-Ala-D-Ala)-diphospho-undecaprenol + UDP-N-acetyl-alpha-D-glucosamine <=> Undecaprenyl-diphospho-N-acetylmuramoyl-(N-acetylglucosamine)-L-alanyl-gamma-D-glutamyl-L-lysyl-D-alanyl-D-alanine + UDP (R05662, EC 2.4.1.227). Catalysed by UDP-N-acetylglucosamine--N-acetylmuramyl-(pentapeptide) pyrophosphoryl-undecaprenol N-acetylglucosamine transferase: murG (MUK70_24990).
* UDP-N-acetylmuramoyl-L-alanyl-D-glutamate => UDP-N-acetylmuramoyl-L-alanyl-gamma-D-glutamyl-meso-2,6-diaminopimelate. ATP + UDP-N-acetylmuramoyl-L-alanyl-D-glutamate + meso-2,6-Diaminoheptanedioate <=> ADP + Orthophosphate + UDP-N-acetylmuramoyl-L-alanyl-gamma-D-glutamyl-meso-2,6-diaminopimelate (R02788, EC 6.3.2.13). Catalysed by UDP-N-acetylmuramoyl-L-alanyl-D-glutamate--2,6-diaminopimelate ligase: MUK70_24380.
* UDP-N-acetylmuramoyl-L-alanyl-gamma-D-glutamyl-meso-2,6-diaminopimelate + D-Alanyl-D-alanine => UDP-N-acetylmuramoyl-L-alanyl-D-glutamyl-6-carboxy-L-lysyl-D-alanyl-D-alanine. ATP + UDP-N-acetylmuramoyl-L-alanyl-gamma-D-glutamyl-meso-2,6-diaminopimelate + D-Alanyl-D-alanine <=> ADP + Orthophosphate + UDP-N-acetylmuramoyl-L-alanyl-D-glutamyl-6-carboxy-L-lysyl-D-alanyl-D-alanine (R04617, EC 6.3.2.10). Catalysed by Alr-MurF fusion protein: MUK70_16815; UDP-N-acetylmuramoyl-tripeptide--D-alanyl-D-alanine ligase: MUK70_19505.
* UDP-N-acetylmuramoyl-L-alanyl-D-glutamyl-6-carboxy-L-lysyl-D-alanyl-D-alanine + di-trans,poly-cis-Undecaprenyl phosphate => Undecaprenyl-diphospho-N-acetylmuramoyl-L-alanyl-D-glutamyl-meso-2,6-diaminopimeloyl-D-alanyl-D-alanine. UDP-N-acetylmuramoyl-L-alanyl-D-glutamyl-6-carboxy-L-lysyl-D-alanyl-D-alanine + di-trans,poly-cis-Undecaprenyl phosphate <=> UMP + Undecaprenyl-diphospho-N-acetylmuramoyl-L-alanyl-D-glutamyl-meso-2,6-diaminopimeloyl-D-alanyl-D-alanine (R05630, EC 2.7.8.13). Catalysed by phospho-N-acetylmuramoyl-pentapeptide-transferase: mraY.
* Undecaprenyl-diphospho-N-acetylmuramoyl-L-alanyl-D-glutamyl-meso-2,6-diaminopimeloyl-D-alanyl-D-alanine => Undecaprenyl-diphospho-N-acetylmuramoyl-(N-acetylglucosamine)-L-alanyl-D-glutamyl-meso-2,6-diaminopimeloyl-D-alanyl-D-alanine. Undecaprenyl-diphospho-N-acetylmuramoyl-L-alanyl-D-glutamyl-meso-2,6-diaminopimeloyl-D-alanyl-D-alanine + UDP-N-acetyl-alpha-D-glucosamine <=> Undecaprenyl-diphospho-N-acetylmuramoyl-(N-acetylglucosamine)-L-alanyl-D-glutamyl-meso-2,6-diaminopimeloyl-D-alanyl-D-alanine + UDP (R05032, EC 2.4.1.227). Catalysed by UDP-N-acetylglucosamine--N-acetylmuramyl-(pentapeptide) pyrophosphoryl-undecaprenol N-acetylglucosamine transferase: murG.
* UDP-N-acetyl-3-(1-carboxyvinyl)-D-glucosamine => UDP-N-acetylmuramate. UDP-N-acetylmuramate + NADP+ <=> UDP-N-acetyl-3-(1-carboxyvinyl)-D-glucosamine + NADPH + H+ (R03192, EC 1.3.1.98). Catalysed by UDP-N-acetylmuramate dehydrogenase: murB.
* D-Alanine <=> D-Alanyl-D-alanine. ATP + 2 D-Alanine <=> ADP + Orthophosphate + D-Alanyl-D-alanine (R01150, EC 6.3.2.4). Catalysed by D-alanine-D-alanine ligase: MUK70_17065.
* trans,trans-Farnesyl diphosphate => di-trans,poly-cis-Undecaprenyl diphosphate. trans,trans-Farnesyl diphosphate + 8 Isopentenyl diphosphate <=> di-trans,poly-cis-Undecaprenyl diphosphate + 8 Diphosphate (R06447, EC 2.5.1.31). Catalysed by undecaprenyl diphosphate synthase: MUK70_20200.
* di-trans,poly-cis-Undecaprenyl diphosphate => di-trans,poly-cis-Undecaprenyl phosphate. di-trans,poly-cis-Undecaprenyl diphosphate + H2O <=> di-trans,poly-cis-Undecaprenyl phosphate + Orthophosphate (R05627, EC 3.6.1.27). Catalysed by undecaprenyl-diphosphatase: MUK70_06820; undecaprenyl-diphosphatase: MUK70_08840.

[Other genes on the map]
* mtgA (MUK70_12220): monofunctional biosynthetic peptidoglycan transglycosylase [K03814; EC 2.4.99.28]
* MUK70_16610: transglycosylase domain-containing protein [K05366; EC 2.4.99.28, 3.4.16.4]
* MUK70_17980: transglycosylase domain-containing protein [K05366; EC 2.4.99.28, 3.4.16.4]
* MUK70_26080: penicillin-binding protein [K05366; EC 2.4.99.28, 3.4.16.4]
* pbpC (MUK70_23035): penicillin-binding protein 1C [K05367; EC 2.4.99.28]
* MUK70_24985: FtsW/RodA/SpoVE family cell cycle protein [K03588; EC 2.4.99.28]
* rodA (MUK70_03010): rod shape-determining protein RodA [K05837; EC 2.4.99.28]
* mrdA (MUK70_03005): penicillin-binding protein 2 [K05515; EC 3.4.16.4]
* MUK70_24385: transpeptidase family protein [K03587; EC 3.4.16.4]
* dacB (MUK70_14020): D-alanyl-D-alanine carboxypeptidase/D-alanyl-D-alanine-endopeptidase [K07259; EC 3.4.16.4, 3.4.21.-]
* dacB (MUK70_23805): D-alanyl-D-alanine carboxypeptidase/D-alanyl-D-alanine-endopeptidase [K07259; EC 3.4.16.4, 3.4.21.-]
